Organism: Rattus norvegicus (translated from human by orthology)
Modification: phosphorylation
Evidence: text mining, prediction, high-throughput screens or automatic expansion of pathway diagrams; not curated as such by hand; the effect may be indirect

Proteins and sites reported downstream:
1. Akt1s1: Thr247 [REACH; PMID 27481935]
2. G3bp1: Ser149 [Sparser; PMID 34738012]
3. Stx12: Ser139 [REACH, Sparser; PMID 31665227]
4. Tsc2: Thr1423 [RLIMS-P; PMID 27481935]; Thr1466 [RLIMS-P; PMID 27481935]

Upstream protein: Sgk3